A KEGG organism pathway
Organism: Aphidius gifuensis (Eukaryotes > Animals > Insects > Hymenoptera)
Genes are placed on KEGG's reference pathway by orthology. The organism may not use every step.

Reaction sequence 1:
1. C22970 => C22971. C22970 + H2O <=> C22971 + Hexadecanoic acid (R13398, EC 3.-.-.-). Catalysed by GPI inositol-deacylase: PGAP1 (122850085).
2. C22971 => C22963. C22971 + H2O <=> C22963 + Ethanolamine phosphate (R13399, EC 3.1.-.-). Catalysed by ethanolamine phosphate phosphodiesterase: PGAP5 (122850896).
3. C22963 => C22964. C22963 + H2O <=> C22964 + Unsaturated fatty acid (R13394, EC 3.1.1.-). Catalysed by post-GPI attachment to proteins factor 3: PGAP3 (122848436).
4. C22964 => C22965. C22964 + Stearoyl-CoA <=> C22965 + CoA (R13396, EC 2.3.1.-). Catalysed by post-GPI attachment to proteins factor 2: 122848205, 122859520.

Reaction sequence 2:
1. 1-Phosphatidyl-D-myo-inositol => (GlcNAc)1 (Ino-P)1. UDP-N-acetyl-D-glucosamine + 1-Phosphatidyl-D-myo-inositol <=> UDP + G00143 (R05916, EC 2.4.1.198). Catalysed by phosphatidylinositol N-acetylglucosaminyltransferase subunit A: PIG-A (122859686); phosphatidylinositol N-acetylglucosaminyltransferase subunit C: PIG-C (122853007); phosphatidylinositol N-acetylglucosaminyltransferase subunit Q: PIG-Q (122852922); phosphatidylinositol N-acetylglucosaminyltransferase subunit P: PIG-P (122858876).
2. (GlcNAc)1 (Ino-P)1 => (GlcN)1 (Ino-P)1. G00143 + H2O <=> G00144 + Acetate (R05917, EC 3.5.1.89). Catalysed by N-acetylglucosaminylphosphatidylinositol deacetylase: PIG-L (122848739).
3. (GlcN)1 (Ino-P)1 => (GlcN)1 (Ino(acyl)-P)1. G00144 + Palmitoyl-CoA <=> G00145 + CoA (R05918, EC 2.3.-.-). Catalysed by glucosaminylphosphatidylinositol acyltransferase: 122860585.
4. (GlcN)1 (Ino(acyl)-P)1 => (GlcN)1 (Ino(acyl)-P)1 (Man)1. Dolichyl phosphate D-mannose + G00145 <=> Dolichyl phosphate + G00146 (R05919, EC 2.4.1.-). Catalysed by GPI mannosyltransferase 1 subunit M: PIG-M (122847847); GPI mannosyltransferase 1 subunit X: PIG-X (122848939).
5. (GlcN)1 (Ino(acyl)-P)1 (Man)1 <=> (GlcN)1 (Ino(acyl)-P)1 (Man)2. G00146 + Dolichyl phosphate D-mannose <=> G13128 + Dolichyl phosphate (R12350, EC 2.4.1.-). Catalysed by GPI mannosyltransferase 2: PIG-V (122860301).
6. (GlcN)1 (Ino(acyl)-P)1 (Man)2 <=> (GlcN)1 (Ino(acyl)-P)1 (Man)2 (EtN)1 (P)1. G13128 + Phosphatidylethanolamine <=> G00148 + 1,2-Diacyl-sn-glycerol (R12351, EC 2.7.-.-). Catalysed by GPI ethanolamine phosphate transferase 1: PIG-N (122854936).
7. (GlcN)1 (Ino(acyl)-P)1 (Man)2 (EtN)1 (P)1 => (GlcN)1 (Ino(acyl)-P)1 (Man)3 (EtN)1 (P)1. Dolichyl phosphate D-mannose + G00148 <=> Dolichyl phosphate + G00149 (R05922, EC 2.4.1.-). Catalysed by GPI mannosyltransferase 3: PIG-B (122849704).
8. (GlcN)1 (Ino(acyl)-P)1 (Man)3 (EtN)1 (P)1 => (GlcN)1 (Ino(acyl)-P)1 (Man)3 (EtN)2 (P)2. Phosphatidylethanolamine + G00149 <=> 1,2-Diacyl-sn-glycerol + G13044 (R08107, EC 2.7.-.-). Catalysed by GPI ethanolamine phosphate transferase 2/3 subunit F: PIG-F (122854476); GPI ethanolamine phosphate transferase 3 subunit O: PIG-O (122850240).
9. (GlcN)1 (Ino(acyl)-P)1 (Man)3 (EtN)2 (P)2 => (GlcN)1 (Ino(acyl)-P)1 (Man)3 (EtN)3 (P)3. Phosphatidylethanolamine + G13044 <=> 1,2-Diacyl-sn-glycerol + G13152 (R12702, EC 2.7.-.-). Catalysed by GPI ethanolamine phosphate transferase 2/3 subunit F: PIG-F; ethanolamine phosphate transferase 2 subunit G: PIG-G (122860967).

Further reactions:
  Dolichyl phosphate D-mannose + (GlcN)1 (Ino(acyl)-P)1 (Man)3 (EtN)1 (P)1 => (GlcN)1 (Ino(acyl)-P)1 (Man)4 (EtN)1 (P)1. Dolichyl phosphate D-mannose + G00149 <=> Dolichyl phosphate + G00140 (R07129, EC 2.4.1.-). Catalysed by GPI mannosyltransferase 4: PIG-Z (122855541).
  (GlcN)1 (Ino(acyl)-P)1 (Man)4 (EtN)1 (P)1 + Phosphatidylethanolamine => (GlcN)1 (Ino(acyl)-P)1 (Man)4 (EtN)2 (P)2. Phosphatidylethanolamine + G00140 <=> 1,2-Diacyl-sn-glycerol + G00141 (R05923, EC 2.7.-.-). Catalysed by GPI ethanolamine phosphate transferase 2/3 subunit F: PIG-F; GPI ethanolamine phosphate transferase 3 subunit O: PIG-O.
  (GlcN)1 (Ino(acyl)-P)1 (Man)4 (EtN)2 (P)2 + Phosphatidylethanolamine => (GlcN)1 (Ino(acyl)-P)1 (Man)4 (EtN)3 (P)3. Phosphatidylethanolamine + G00141 <=> 1,2-Diacyl-sn-glycerol + G00151 (R05924, EC 2.7.-.-). Catalysed by GPI ethanolamine phosphate transferase 2/3 subunit F: PIG-F; ethanolamine phosphate transferase 2 subunit G: PIG-G.
  C22972 => Hexadecanoic acid + C22966. C22972 + H2O <=> C22966 + Hexadecanoic acid (R12687, EC 3.-.-.-). Catalysed by GPI inositol-deacylase: PGAP1.
  C22966 => C22967. C22966 + H2O <=> C22967 + Unsaturated fatty acid (R13395, EC 3.1.1.-). Catalysed by post-GPI attachment to proteins factor 3: PGAP3.

Other genes on the map:
  GAA1 (122851199): glycosylphosphatidylinositol anchor attachment 1 protein [K05289]
  PIG-K (122861197): putative GPI-anchor transamidase [K05290]
  PIG-S (122848639): GPI transamidase component PIG-S [K05291]
  PIG-T (122859169): GPI transamidase component PIG-T [K05292]
  PIG-U (122847510): phosphatidylinositol glycan anchor biosynthesis class U protein [K05293]

Name of this pathway: Glycosylphosphatidylinositol (GPI)-anchor biosynthesis - Aphidius gifuensis
KEGG pathway agif00563
Class: Metabolism > Glycan biosynthesis and metabolism

Modules complete in this genome:
  GPI-anchor remodeling (M00983)
